L-phenylalanine biosynthesis in Muricoccus pecuniae

Class: Amino-acid biosynthesis. Proteins placed by automatic annotation (unreviewed entries).

Sub-pathway: phenylpyruvate from prephenate
Step 1 of 1: prephenate dehydratase (EC 4.2.1.51). Genes: FHS87_003173 (A0A840Y8P5)
  prephenate + H(+) = 3-phenylpyruvate + CO2 + H2O [RHEA:21648]
